One subsystem of EMBL GEMs Oleispira antarctica RB 8, a genome-scale metabolic model of Oleispira antarctica RB 8: 3 reactions and 4 genes.
The model file names no subsystems; reactions are grouped by the subsystem or pathway that their identifiers have in BiGG, VMH, KEGG or MetaCyc, so a group may be only a fragment of its pathway.

reaction | equation | compartment | EC | gene rule | PMID
Acyl-CoA dehydrogenase (butanoyl-CoA) | Crotonoyl-CoA + H+ + NADH -> Butanoyl-CoA + NAD+ | cytosol | 1.3.99.2 | WP_046007988.1 or WP_046010136.1 | -
Acyl-CoA dehydrogenase (hexanoyl-CoA) | H+ + Trans-Hex-2-enoyl-CoA + NADH -> Hexanoyl-CoA (n-C6:0CoA) + NAD+ | cytosol | 1.3.1.44 | WP_046008268.1 or WP_046010136.1 | -
Fatty acid  CoA ligase  tetradecanoate | ATP + CoA + Tetradecanoate (n-C14:0) -> AMP + Diphosphate + Tetradecanoyl-CoA (n-C14:0CoA) | cytosol | - | WP_046008931.1 | -

Subsystem: Fatty Acid Degradation